One subsystem of Lelliottia_amnigena_S20_bc20_testmultiplegenomes (TheMEMOLab/SalmonMicrobialGenomeAtlas_SMGA), a genome-scale metabolic model of Lelliottia amnigena: 37 reactions and 104 genes.

reaction | equation | compartment | EC | gene rule | PMID
6-phospho-beta-glucosidase | Water + Salicin 6-phosphate => 2-(Hydroxymethyl)phenol + D-Glucose 6-phosphate | cytosol | 3.2.1.86 | Lelliottia_amnigena_S20_bc20__testmultiplegenomes.RAST.CDS.3984 or Lelliottia_amnigena_S20_bc20__testmultiplegenomes.RAST.CDS.2842 or Lelliottia_amnigena_S20_bc20__testmultiplegenomes.RAST.CDS.4340 or Lelliottia_amnigena_S20_bc20__testmultiplegenomes.RAST.CDS.2548 or Lelliottia_amnigena_S20_bc20__testmultiplegenomes.RAST.CDS.7839 or Lelliottia_amnigena_S20_bc20__testmultiplegenomes.RAST.CDS.924 or Lelliottia_amnigena_S20_bc20__testmultiplegenomes.RAST.CDS.2550 or Lelliottia_amnigena_S20_bc20__testmultiplegenomes.RAST.CDS.2843 or Lelliottia_amnigena_S20_bc20__testmultiplegenomes.RAST.CDS.2549 or Lelliottia_amnigena_S20_bc20__testmultiplegenomes.RAST.CDS.1333 or Lelliottia_amnigena_S20_bc20__testmultiplegenomes.RAST.CDS.7841 or Lelliottia_amnigena_S20_bc20__testmultiplegenomes.RAST.CDS.7840 or Lelliottia_amnigena_S20_bc20__testmultiplegenomes.RAST.CDS.7838 or Lelliottia_amnigena_S20_bc20__testmultiplegenomes.RAST.CDS.1334 | -
Glucose-6-Phosphate Isomerase | D-Glucose 6-phosphate <=> D-Fructose 6-phosphate | cytosol | 5.3.1.9 | Lelliottia_amnigena_S20_bc20__testmultiplegenomes.RAST.CDS.4753 | -
beta-D-Glucose 6-phosphate ketol-isomerase | beta-D-glucose 6-phosphate <=> D-Fructose 6-phosphate | cytosol | 5.3.1.9 | Lelliottia_amnigena_S20_bc20__testmultiplegenomes.RAST.CDS.4753 | -
Phosphofructokinase | ATP + D-Fructose 6-phosphate => ADP + D-Fructose 1,6-bisphosphate + proton | cytosol | 2.7.1.11 | (Lelliottia_amnigena_S20_bc20__testmultiplegenomes.RAST.CDS.7022 or Lelliottia_amnigena_S20_bc20__testmultiplegenomes.RAST.CDS.7020 or Lelliottia_amnigena_S20_bc20__testmultiplegenomes.RAST.CDS.7021) or Lelliottia_amnigena_S20_bc20__testmultiplegenomes.RAST.CDS.4134 | -
Fructose-Bisphosphate Aldolase | D-Fructose 1,6-bisphosphate <=> Dihydroxyacetone phosphate + Glyceraldehyde 3-phosphate | cytosol | 4.1.2.13 | Lelliottia_amnigena_S20_bc20__testmultiplegenomes.RAST.CDS.2869 or (Lelliottia_amnigena_S20_bc20__testmultiplegenomes.RAST.CDS.1404 or Lelliottia_amnigena_S20_bc20__testmultiplegenomes.RAST.CDS.1403) | -
Triose-Phosphate Isomerase | Dihydroxyacetone phosphate <=> Glyceraldehyde 3-phosphate | cytosol | 5.3.1.1 | Lelliottia_amnigena_S20_bc20__testmultiplegenomes.RAST.CDS.4129 | -
Glyceraldehyde-3-Phosphate Dehydrogenase | Glyceraldehyde 3-phosphate + Nicotinamide adenine dinucleotide + hydrogenphosphate <=> 3-Phospho-D-glyceroyl phosphate + proton + Nicotinamide adenine dinucleotide - reduced | cytosol | 1.2.1.12, 1.2.1.59 | Lelliottia_amnigena_S20_bc20__testmultiplegenomes.RAST.CDS.6309 or Lelliottia_amnigena_S20_bc20__testmultiplegenomes.RAST.CDS.7130 or Lelliottia_amnigena_S20_bc20__testmultiplegenomes.RAST.CDS.7131 or Lelliottia_amnigena_S20_bc20__testmultiplegenomes.RAST.CDS.6308 | -
Acylphosphatase | 3-Phospho-D-glyceroyl phosphate + Water => 3-Phospho-D-glycerate + proton + hydrogenphosphate | cytosol | 3.6.1.7 | Lelliottia_amnigena_S20_bc20__testmultiplegenomes.RAST.CDS.2531 or Lelliottia_amnigena_S20_bc20__testmultiplegenomes.RAST.CDS.7513 or Lelliottia_amnigena_S20_bc20__testmultiplegenomes.RAST.CDS.2535 or Lelliottia_amnigena_S20_bc20__testmultiplegenomes.RAST.CDS.2533 | -
Phosphoglycerate Kinase | 3-Phospho-D-glycerate + ATP <=> 3-Phospho-D-glyceroyl phosphate + ADP | cytosol | 2.7.2.3 | Lelliottia_amnigena_S20_bc20__testmultiplegenomes.RAST.CDS.2870 or Lelliottia_amnigena_S20_bc20__testmultiplegenomes.RAST.CDS.2871 | -
Phosphoglycerate Mutase | D-Glycerate 2-phosphate <=> 3-Phospho-D-glycerate | cytosol | 5.4.2.1, 5.4.2.11, 5.4.2.12 | (Lelliottia_amnigena_S20_bc20__testmultiplegenomes.RAST.CDS.5355 or Lelliottia_amnigena_S20_bc20__testmultiplegenomes.RAST.CDS.8007 or Lelliottia_amnigena_S20_bc20__testmultiplegenomes.RAST.CDS.8008) or (Lelliottia_amnigena_S20_bc20__testmultiplegenomes.RAST.CDS.4541 or Lelliottia_amnigena_S20_bc20__testmultiplegenomes.RAST.CDS.4542) | -
Fructose-Bisphosphatase | D-Fructose 1,6-bisphosphate + Water => D-Fructose 6-phosphate + hydrogenphosphate | cytosol | 3.1.3.11 | Lelliottia_amnigena_S20_bc20__testmultiplegenomes.RAST.CDS.5602 or (Lelliottia_amnigena_S20_bc20__testmultiplegenomes.RAST.CDS.4125 or Lelliottia_amnigena_S20_bc20__testmultiplegenomes.RAST.CDS.4124) | -
Phosphoglucomutase | D-Glucose 1-phosphate <=> D-Glucose 6-phosphate | cytosol | 5.4.2.2, 5.4.2.5, 5.4.2.8 | Lelliottia_amnigena_S20_bc20__testmultiplegenomes.RAST.CDS.8091 | -
Salicin 6 phosphate glucohydrolase | Water + Salicin 6-phosphate => 2-(Hydroxymethyl)phenol + beta-D-glucose 6-phosphate | cytosol | - | (Lelliottia_amnigena_S20_bc20__testmultiplegenomes.RAST.CDS.1334 or Lelliottia_amnigena_S20_bc20__testmultiplegenomes.RAST.CDS.7838 or Lelliottia_amnigena_S20_bc20__testmultiplegenomes.RAST.CDS.7840 or Lelliottia_amnigena_S20_bc20__testmultiplegenomes.RAST.CDS.7841 or Lelliottia_amnigena_S20_bc20__testmultiplegenomes.RAST.CDS.1333 or Lelliottia_amnigena_S20_bc20__testmultiplegenomes.RAST.CDS.2549 or Lelliottia_amnigena_S20_bc20__testmultiplegenomes.RAST.CDS.924 or Lelliottia_amnigena_S20_bc20__testmultiplegenomes.RAST.CDS.2550 or Lelliottia_amnigena_S20_bc20__testmultiplegenomes.RAST.CDS.2843 or Lelliottia_amnigena_S20_bc20__testmultiplegenomes.RAST.CDS.4340 or Lelliottia_amnigena_S20_bc20__testmultiplegenomes.RAST.CDS.2548 or Lelliottia_amnigena_S20_bc20__testmultiplegenomes.RAST.CDS.7839 or Lelliottia_amnigena_S20_bc20__testmultiplegenomes.RAST.CDS.2842 or Lelliottia_amnigena_S20_bc20__testmultiplegenomes.RAST.CDS.3984) or Lelliottia_amnigena_S20_bc20__testmultiplegenomes.RAST.CDS.2547 | -
Arbutin 6-phosphate glucohydrolase | Arbutin 6-phosphate + Water => D-Glucose 6-phosphate + Hydroquinone | cytosol | 3.2.1.86 | Lelliottia_amnigena_S20_bc20__testmultiplegenomes.RAST.CDS.7840 or Lelliottia_amnigena_S20_bc20__testmultiplegenomes.RAST.CDS.7841 or Lelliottia_amnigena_S20_bc20__testmultiplegenomes.RAST.CDS.1333 or Lelliottia_amnigena_S20_bc20__testmultiplegenomes.RAST.CDS.2549 or Lelliottia_amnigena_S20_bc20__testmultiplegenomes.RAST.CDS.1334 or Lelliottia_amnigena_S20_bc20__testmultiplegenomes.RAST.CDS.7838 or Lelliottia_amnigena_S20_bc20__testmultiplegenomes.RAST.CDS.2842 or Lelliottia_amnigena_S20_bc20__testmultiplegenomes.RAST.CDS.3984 or Lelliottia_amnigena_S20_bc20__testmultiplegenomes.RAST.CDS.2843 or Lelliottia_amnigena_S20_bc20__testmultiplegenomes.RAST.CDS.2550 or Lelliottia_amnigena_S20_bc20__testmultiplegenomes.RAST.CDS.924 or Lelliottia_amnigena_S20_bc20__testmultiplegenomes.RAST.CDS.7839 or Lelliottia_amnigena_S20_bc20__testmultiplegenomes.RAST.CDS.4340 or Lelliottia_amnigena_S20_bc20__testmultiplegenomes.RAST.CDS.2548 | -
Arbutin 6-phosphate glucohydrolase | Arbutin 6-phosphate + Water => beta-D-glucose 6-phosphate + Hydroquinone | cytosol | - | (Lelliottia_amnigena_S20_bc20__testmultiplegenomes.RAST.CDS.7838 or Lelliottia_amnigena_S20_bc20__testmultiplegenomes.RAST.CDS.1334 or Lelliottia_amnigena_S20_bc20__testmultiplegenomes.RAST.CDS.2549 or Lelliottia_amnigena_S20_bc20__testmultiplegenomes.RAST.CDS.1333 or Lelliottia_amnigena_S20_bc20__testmultiplegenomes.RAST.CDS.7841 or Lelliottia_amnigena_S20_bc20__testmultiplegenomes.RAST.CDS.7840 or Lelliottia_amnigena_S20_bc20__testmultiplegenomes.RAST.CDS.7839 or Lelliottia_amnigena_S20_bc20__testmultiplegenomes.RAST.CDS.2548 or Lelliottia_amnigena_S20_bc20__testmultiplegenomes.RAST.CDS.4340 or Lelliottia_amnigena_S20_bc20__testmultiplegenomes.RAST.CDS.2843 or Lelliottia_amnigena_S20_bc20__testmultiplegenomes.RAST.CDS.2550 or Lelliottia_amnigena_S20_bc20__testmultiplegenomes.RAST.CDS.924 or Lelliottia_amnigena_S20_bc20__testmultiplegenomes.RAST.CDS.3984 or Lelliottia_amnigena_S20_bc20__testmultiplegenomes.RAST.CDS.2842) or Lelliottia_amnigena_S20_bc20__testmultiplegenomes.RAST.CDS.2547 | -
alcohol dehydrogenase (ethanol) | Ethanol + Nicotinamide adenine dinucleotide <=> Acetaldehyde + proton + Nicotinamide adenine dinucleotide - reduced | cytosol | 1.1.1.1, 1.1.1.71 | Lelliottia_amnigena_S20_bc20__testmultiplegenomes.RAST.CDS.6970 or Lelliottia_amnigena_S20_bc20__testmultiplegenomes.RAST.CDS.4581 or Lelliottia_amnigena_S20_bc20__testmultiplegenomes.RAST.CDS.539 or Lelliottia_amnigena_S20_bc20__testmultiplegenomes.RAST.CDS.540 or Lelliottia_amnigena_S20_bc20__testmultiplegenomes.RAST.CDS.535 or Lelliottia_amnigena_S20_bc20__testmultiplegenomes.RAST.CDS.4582 or Lelliottia_amnigena_S20_bc20__testmultiplegenomes.RAST.CDS.3363 or Lelliottia_amnigena_S20_bc20__testmultiplegenomes.RAST.CDS.6971 or Lelliottia_amnigena_S20_bc20__testmultiplegenomes.RAST.CDS.536 or Lelliottia_amnigena_S20_bc20__testmultiplegenomes.RAST.CDS.537 or Lelliottia_amnigena_S20_bc20__testmultiplegenomes.RAST.CDS.538 or Lelliottia_amnigena_S20_bc20__testmultiplegenomes.RAST.CDS.4580 | -
Aldehyde Dehydrogenase (Acetaldehyde, NADP) | Acetaldehyde + Water + Nicotinamide adenine dinucleotide phosphate => Acetate + 2 proton + Nicotinamide adenine dinucleotide phosphate - reduced | cytosol | 1.2.1.-, 1.2.1.4, 1.2.1.5 | Lelliottia_amnigena_S20_bc20__testmultiplegenomes.RAST.CDS.3038 or (Lelliottia_amnigena_S20_bc20__testmultiplegenomes.RAST.CDS.57 or Lelliottia_amnigena_S20_bc20__testmultiplegenomes.RAST.CDS.56) or Lelliottia_amnigena_S20_bc20__testmultiplegenomes.RAST.CDS.4583 or (Lelliottia_amnigena_S20_bc20__testmultiplegenomes.RAST.CDS.3046 or Lelliottia_amnigena_S20_bc20__testmultiplegenomes.RAST.CDS.3047) | -
Acetyl Coenzyme A Synthetase | Acetate + ATP + Coenzyme A => Acetyl-CoA + AMP + Diphosphate | cytosol | 6.2.1.1 | Lelliottia_amnigena_S20_bc20__testmultiplegenomes.RAST.CDS.4827 | -
pyruvate dehydrogenase (dihydrolipoamide) reversible | S-Acetyldihydrolipoamide + Coenzyme A <=> Acetyl-CoA + dihydrolipoamide | cytosol | 2.3.1.12, 2.3.1.168 | Lelliottia_amnigena_S20_bc20__testmultiplegenomes.RAST.CDS.5100 or Lelliottia_amnigena_S20_bc20__testmultiplegenomes.RAST.CDS.5098 or Lelliottia_amnigena_S20_bc20__testmultiplegenomes.RAST.CDS.5099 | -
pyruvate dehydrogenase (dihydrolipoamide dehydrogenase) | dihydrolipoamide + Nicotinamide adenine dinucleotide => proton + lipoamide + Nicotinamide adenine dinucleotide - reduced | cytosol | - | (Lelliottia_amnigena_S20_bc20__testmultiplegenomes.RAST.CDS.5096 or Lelliottia_amnigena_S20_bc20__testmultiplegenomes.RAST.CDS.5097) or (Lelliottia_amnigena_S20_bc20__testmultiplegenomes.RAST.CDS.5097 or Lelliottia_amnigena_S20_bc20__testmultiplegenomes.RAST.CDS.5096) | -
Thiamin diphosphate carboxylase | Acetaldehyde + Thiamine diphosphate <=> Hydroxy ethyl Thiamin diphosphate | cytosol | - | Lelliottia_amnigena_S20_bc20__testmultiplegenomes.RAST.CDS.1058 or Lelliottia_amnigena_S20_bc20__testmultiplegenomes.RAST.CDS.1059 or Lelliottia_amnigena_S20_bc20__testmultiplegenomes.RAST.CDS.1060 | -
6-phospho-beta-glucosidase | 6-Phospho-beta-D-glucosyl-(1,4)-D-glucose + Water => D-Glucose 6-phosphate + D-glucose | cytosol | - | Lelliottia_amnigena_S20_bc20__testmultiplegenomes.RAST.CDS.1334 or Lelliottia_amnigena_S20_bc20__testmultiplegenomes.RAST.CDS.7838 or Lelliottia_amnigena_S20_bc20__testmultiplegenomes.RAST.CDS.1333 or Lelliottia_amnigena_S20_bc20__testmultiplegenomes.RAST.CDS.7841 or Lelliottia_amnigena_S20_bc20__testmultiplegenomes.RAST.CDS.7840 or Lelliottia_amnigena_S20_bc20__testmultiplegenomes.RAST.CDS.2549 or Lelliottia_amnigena_S20_bc20__testmultiplegenomes.RAST.CDS.2550 or Lelliottia_amnigena_S20_bc20__testmultiplegenomes.RAST.CDS.924 or Lelliottia_amnigena_S20_bc20__testmultiplegenomes.RAST.CDS.2843 or Lelliottia_amnigena_S20_bc20__testmultiplegenomes.RAST.CDS.2548 or Lelliottia_amnigena_S20_bc20__testmultiplegenomes.RAST.CDS.4340 or Lelliottia_amnigena_S20_bc20__testmultiplegenomes.RAST.CDS.7839 or Lelliottia_amnigena_S20_bc20__testmultiplegenomes.RAST.CDS.2842 or Lelliottia_amnigena_S20_bc20__testmultiplegenomes.RAST.CDS.3984 | -
Glucose-1-phosphatase | D-Glucose 1-phosphate + Water <=> D-glucose + hydrogenphosphate | cytosol | 3.1.3.10 | (Lelliottia_amnigena_S20_bc20__testmultiplegenomes.RAST.CDS.7453 or Lelliottia_amnigena_S20_bc20__testmultiplegenomes.RAST.CDS.7454) or Lelliottia_amnigena_S20_bc20__testmultiplegenomes.RAST.CDS.4186 | -
aldose 1-epimerase (glucose), reversible | beta D-glucose <=> D-glucose | cytosol | - | Lelliottia_amnigena_S20_bc20__testmultiplegenomes.RAST.CDS.8006 or Lelliottia_amnigena_S20_bc20__testmultiplegenomes.RAST.CDS.8005 or Lelliottia_amnigena_S20_bc20__testmultiplegenomes.RAST.CDS.8004 | -
Hexokinase (D-Glucose:ATP) | ATP + D-glucose => ADP + D-Glucose 6-phosphate + proton | cytosol | 2.7.1.1, 2.7.1.2 | Lelliottia_amnigena_S20_bc20__testmultiplegenomes.RAST.CDS.1063 or Lelliottia_amnigena_S20_bc20__testmultiplegenomes.RAST.CDS.1064 | -
Enolase | D-Glycerate 2-phosphate <=> Water + Phosphoenolpyruvate | cytosol | 4.2.1.11 | Lelliottia_amnigena_S20_bc20__testmultiplegenomes.RAST.CDS.2661 or Lelliottia_amnigena_S20_bc20__testmultiplegenomes.RAST.CDS.2662 | -
Pyruvate Kinase | ADP + proton + Phosphoenolpyruvate => ATP + Pyruvate | cytosol | 2.7.1.40 | Lelliottia_amnigena_S20_bc20__testmultiplegenomes.RAST.CDS.6885 or Lelliottia_amnigena_S20_bc20__testmultiplegenomes.RAST.CDS.6884 or Lelliottia_amnigena_S20_bc20__testmultiplegenomes.RAST.CDS.1981 or Lelliottia_amnigena_S20_bc20__testmultiplegenomes.RAST.CDS.6886 or Lelliottia_amnigena_S20_bc20__testmultiplegenomes.RAST.CDS.6887 or Lelliottia_amnigena_S20_bc20__testmultiplegenomes.RAST.CDS.6883 | -
L-Lactate Dehydrogenase | L-lactate + Nicotinamide adenine dinucleotide <=> proton + Nicotinamide adenine dinucleotide - reduced + Pyruvate | cytosol | 1.1.1.27 | (Lelliottia_amnigena_S20_bc20__testmultiplegenomes.RAST.CDS.6168 or Lelliottia_amnigena_S20_bc20__testmultiplegenomes.RAST.CDS.6166 or Lelliottia_amnigena_S20_bc20__testmultiplegenomes.RAST.CDS.6165) or (Lelliottia_amnigena_S20_bc20__testmultiplegenomes.RAST.CDS.4555 or Lelliottia_amnigena_S20_bc20__testmultiplegenomes.RAST.CDS.4554 or Lelliottia_amnigena_S20_bc20__testmultiplegenomes.RAST.CDS.4553) | -
phosphoenolpyruvate synthase | ATP + Water + Pyruvate => AMP + 2 proton + Phosphoenolpyruvate + hydrogenphosphate | cytosol | 2.7.9.2 | Lelliottia_amnigena_S20_bc20__testmultiplegenomes.RAST.CDS.6943 or Lelliottia_amnigena_S20_bc20__testmultiplegenomes.RAST.CDS.6938 or Lelliottia_amnigena_S20_bc20__testmultiplegenomes.RAST.CDS.6939 or Lelliottia_amnigena_S20_bc20__testmultiplegenomes.RAST.CDS.6941 or Lelliottia_amnigena_S20_bc20__testmultiplegenomes.RAST.CDS.6942 or Lelliottia_amnigena_S20_bc20__testmultiplegenomes.RAST.CDS.6940 or Lelliottia_amnigena_S20_bc20__testmultiplegenomes.RAST.CDS.6944 or Lelliottia_amnigena_S20_bc20__testmultiplegenomes.RAST.CDS.6937 | -
GTP:Pyruvate O2-Phosphotransferase | GDP + proton + Phosphoenolpyruvate => GTP + Pyruvate | cytosol | - | Lelliottia_amnigena_S20_bc20__testmultiplegenomes.RAST.CDS.6887 or Lelliottia_amnigena_S20_bc20__testmultiplegenomes.RAST.CDS.6883 or Lelliottia_amnigena_S20_bc20__testmultiplegenomes.RAST.CDS.6886 or Lelliottia_amnigena_S20_bc20__testmultiplegenomes.RAST.CDS.1981 or Lelliottia_amnigena_S20_bc20__testmultiplegenomes.RAST.CDS.6884 or Lelliottia_amnigena_S20_bc20__testmultiplegenomes.RAST.CDS.6885 | -
CTP:Pyruvate O2-Phosphotransferase | CDP + proton + Phosphoenolpyruvate => CTP + Pyruvate | cytosol | - | Lelliottia_amnigena_S20_bc20__testmultiplegenomes.RAST.CDS.6885 or Lelliottia_amnigena_S20_bc20__testmultiplegenomes.RAST.CDS.1981 or Lelliottia_amnigena_S20_bc20__testmultiplegenomes.RAST.CDS.6884 or Lelliottia_amnigena_S20_bc20__testmultiplegenomes.RAST.CDS.6887 or Lelliottia_amnigena_S20_bc20__testmultiplegenomes.RAST.CDS.6883 or Lelliottia_amnigena_S20_bc20__testmultiplegenomes.RAST.CDS.6886 | -
UTP:Pyruvate O2-Phosphotransferase | proton + Phosphoenolpyruvate + UDP => Pyruvate + UTP | cytosol | - | Lelliottia_amnigena_S20_bc20__testmultiplegenomes.RAST.CDS.6885 or Lelliottia_amnigena_S20_bc20__testmultiplegenomes.RAST.CDS.6884 or Lelliottia_amnigena_S20_bc20__testmultiplegenomes.RAST.CDS.1981 or Lelliottia_amnigena_S20_bc20__testmultiplegenomes.RAST.CDS.6887 or Lelliottia_amnigena_S20_bc20__testmultiplegenomes.RAST.CDS.6886 or Lelliottia_amnigena_S20_bc20__testmultiplegenomes.RAST.CDS.6883 | -
DATP:Pyruvate O2-Phosphotransferase | dADP + proton + Phosphoenolpyruvate => dATP + Pyruvate | cytosol | 2.7.1.40 | Lelliottia_amnigena_S20_bc20__testmultiplegenomes.RAST.CDS.1981 or Lelliottia_amnigena_S20_bc20__testmultiplegenomes.RAST.CDS.6884 or Lelliottia_amnigena_S20_bc20__testmultiplegenomes.RAST.CDS.6887 or Lelliottia_amnigena_S20_bc20__testmultiplegenomes.RAST.CDS.6886 or Lelliottia_amnigena_S20_bc20__testmultiplegenomes.RAST.CDS.6883 or Lelliottia_amnigena_S20_bc20__testmultiplegenomes.RAST.CDS.6885 | -
DATP:Pyruvate O2-Phosphotransferase | dGDP + proton + Phosphoenolpyruvate => dGTP + Pyruvate | cytosol | - | Lelliottia_amnigena_S20_bc20__testmultiplegenomes.RAST.CDS.6885 or Lelliottia_amnigena_S20_bc20__testmultiplegenomes.RAST.CDS.6883 or Lelliottia_amnigena_S20_bc20__testmultiplegenomes.RAST.CDS.6887 or Lelliottia_amnigena_S20_bc20__testmultiplegenomes.RAST.CDS.6886 or Lelliottia_amnigena_S20_bc20__testmultiplegenomes.RAST.CDS.1981 or Lelliottia_amnigena_S20_bc20__testmultiplegenomes.RAST.CDS.6884 | -
fructose-1-phosphate kinase | ATP + D-Fructose 1-phosphate => ADP + D-Fructose 1,6-bisphosphate + proton | cytosol | 2.7.1.56 | Lelliottia_amnigena_S20_bc20__testmultiplegenomes.RAST.CDS.1294 or Lelliottia_amnigena_S20_bc20__testmultiplegenomes.RAST.CDS.1293 | -
glucose-1-phosphate adenylyltransferase | ATP + D-Glucose 1-phosphate + proton => ADP alpha-D-glucoside(2-) + Diphosphate | cytosol | 2.7.7.27 | Lelliottia_amnigena_S20_bc20__testmultiplegenomes.RAST.CDS.3711 or Lelliottia_amnigena_S20_bc20__testmultiplegenomes.RAST.CDS.3710 | -
Phosphofructokinase | ATP + D-Tagatose 6-phosphate => ADP + proton + D-Tagatose 1,6-biphosphate | cytosol | 2.7.1.11, 2.7.1.144, 2.7.1.56 | Lelliottia_amnigena_S20_bc20__testmultiplegenomes.RAST.CDS.4134 or (Lelliottia_amnigena_S20_bc20__testmultiplegenomes.RAST.CDS.7020 or Lelliottia_amnigena_S20_bc20__testmultiplegenomes.RAST.CDS.7022 or Lelliottia_amnigena_S20_bc20__testmultiplegenomes.RAST.CDS.7021) | -

Subsystem: Glycolysis/gluconeogenesis